A KEGG organism pathway
Organism: Lactococcus cremoris subsp. cremoris KW2 (Prokaryotes > Bacteria > Bacilli > Lactococcus)
Genes are placed on KEGG's reference pathway by orthology. The organism may not use every step.

Reactions
- L-Alanine <=> D-Alanine (R00401, EC 5.1.1.1). Catalysed by alanine racemase: alr (kw2_0807).
- D-Alanine => D-Alanyl-D-alanine. ATP + 2 D-Alanine <=> ADP + Orthophosphate + D-Alanyl-D-alanine (R01150, EC 6.3.2.4). Catalysed by D-alanine-D-alanine ligase: kw2_0344.
- D-Alanine => O-D-Alanyl-poly(ribitol phosphate). ATP + D-Alanine + Poly(ribitol phosphate) <=> AMP + Diphosphate + O-D-Alanyl-poly(ribitol phosphate) (R02718, EC 6.1.1.13). Catalysed by D-alanine--poly(phosphoribitol) ligase subunit 1: dltA (kw2_1214); D-alanine--poly(phosphoribitol) ligase subunit 2: dltC (kw2_1212).
- L-Aspartate <=> D-Aspartate (R00491, EC 5.1.1.13). Catalysed by aspartate racemase: kw2_2285.
- D-Glutamine => D-Glutamate. D-Glutamine + H2O <=> D-Glutamate + Ammonia (R01579, EC 3.5.1.2). Catalysed by phosphoribosylformylglycinamidine synthase subunit PurQ / glutaminase: purQ (kw2_1491).
- D-Glutamate => UDP-N-acetylmuramoyl-L-alanyl-D-glutamate. ATP + UDP-N-acetylmuramoyl-L-alanine + D-Glutamate <=> ADP + Orthophosphate + UDP-N-acetylmuramoyl-L-alanyl-D-glutamate (R02783, EC 6.3.2.9). Catalysed by UDP-N-acetylmuramoylalanine--D-glutamate ligase: murD (kw2_1545).
- L-Glutamate <=> D-Glutamate (R00260, EC 5.1.1.3). Catalysed by glutamate racemase: murI (kw2_1242).
- meso-2,6-Diaminoheptanedioate => L-Lysine. meso-2,6-Diaminoheptanedioate <=> L-Lysine + CO2 (R00451, EC 4.1.1.20). Catalysed by diaminopimelate decarboxylase: lysA (kw2_1244).

Compounds on the reference map, across all species
Pyruvate; L-Glutamate; 2-Oxoglutarate; Oxaloacetate; Glycine; L-Alanine; L-Lysine; L-Aspartate; L-Arginine; L-Glutamine; L-Serine; L-Methionine; L-Ornithine; L-Phenylalanine; Acetaldehyde; L-Cysteine; D-Alanine; Putrescine; L-Histidine; L-Proline; Phenylpyruvate; L-Threonine; D-Glutamate; D-Aspartate; 5-Aminopentanoate; 2,5-Dioxopentanoate; D-Ornithine; N-Acetyl-L-glutamate; LL-2,6-Diaminoheptanedioate; meso-2,6-Diaminoheptanedioate; UDP-N-acetylmuramoyl-L-alanyl-D-glutamate; D-Lysine; D-Serine; D-Proline; D-Arginine; D-Cysteine; D-Glutamine; D-Threonine; D-Methionine; D-Alanyl-D-alanine; 5-Amino-2-oxopentanoic acid; Hydroxyproline; 4-Methylthio-2-oxobutanoic acid; Bacitracin; Cadaverine; D-Lombricine; 5-Oxo-D-proline; D-Phenylalanine; N-Phospho-D-lombricine; 6-Amino-2-oxohexanoate; 2-Amino-4-oxopentanoic acid; cis-4-Hydroxy-D-proline; 1-Pyrroline-2-carboxylate; 5-Guanidino-2-oxopentanoate; 5-D-Glutamyl-D-glutamyl-peptide; (2R,4S)-2,4-Diaminopentanoate; O-D-Alanyl-poly(ribitol phosphate); 1-Pyrroline-4-hydroxy-2-carboxylate; D-Alanyl-alanyl-poly(glycerolphosphate); (2R,5S)-2,5-Diaminohexanoate; N-Acetyl-D-phenylalanine; 2-Amino-5-oxohexanoate; Linatine; 2-Oxo-4-hydroxy-5-aminovalerate; Pyrrole-2-carboxylate; D-Histidine; Staphylopine; (2S)-2-Amino-4-{[(1R)-1-carboxy-2-(1H-imidazol-4-yl)ethyl]amino}butanoate; N-Acetyl-D-glutamate

Name of this pathway: D-Amino acid metabolism - Lactococcus cremoris subsp. cremoris KW2
KEGG pathway llw00470
Class: Metabolism > Metabolism of other amino acids

Related pathways
- Glycolysis / Gluconeogenesis; Citrate cycle (TCA cycle); Alanine, aspartate and glutamate metabolism; Glycine, serine and threonine metabolism; Cysteine and methionine metabolism; Lysine biosynthesis; Lysine degradation; Arginine and proline metabolism; Histidine metabolism; Phenylalanine metabolism; Peptidoglycan biosynthesis; Pyruvate metabolism
